L-isoleucine biosynthesis in Isoptericola variabilis 225

Class: Amino-acid biosynthesis. Proteins placed by automatic annotation (unreviewed entries).

Sub-pathway: 2-oxobutanoate from pyruvate
Step 1 of 3: (R)-citramalate synthase (EC 2.3.3.21). Genes: Isova_2165 (F6FQJ2)
  pyruvate + acetyl-CoA + H2O = (3R)-citramalate + CoA + H(+) [RHEA:19045]

Sub-pathway: L-isoleucine from 2-oxobutanoate
Step 1 of 4: acetolactate synthase (EC 2.2.1.6). Genes: Isova_2182 (F6FQK7), Isova_2183 (F6FQK8)
  2 pyruvate + H(+) = (2S)-2-acetolactate + CO2 [RHEA:25249]
Step 2 of 4: ketol-acid reductoisomerase (NADP(+)) (EC 1.1.1.86); ketol-acid reductoisomerase [NAD(P)(+)] (EC 1.1.1.383). Genes: ilvC (Isova_2181, F6FQK6)
  (2R)-2,3-dihydroxy-3-methylbutanoate + NADP(+) = (2S)-2-acetolactate + NADPH + H(+) [RHEA:22068]
  (2R,3R)-2,3-dihydroxy-3-methylpentanoate + NADP(+) = (S)-2-ethyl-2-hydroxy-3-oxobutanoate + NADPH + H(+) [RHEA:13493]
Step 3 of 4: dihydroxy-acid dehydratase (EC 4.2.1.9). Genes: ilvD (Isova_2187, F6FQL1), ilvD (Isova_2188, F6FQL2)
  (2R)-2,3-dihydroxy-3-methylbutanoate = 3-methyl-2-oxobutanoate + H2O [RHEA:24809]
  (2R,3R)-2,3-dihydroxy-3-methylpentanoate = (S)-3-methyl-2-oxopentanoate + H2O [RHEA:27694]
Step 4 of 4: branched-chain-amino-acid transaminase (EC 2.6.1.42). Genes: Isova_2177 (F6FQK2)
  L-leucine + 2-oxoglutarate = 4-methyl-2-oxopentanoate + L-glutamate [RHEA:18321]
  L-isoleucine + 2-oxoglutarate = (S)-3-methyl-2-oxopentanoate + L-glutamate [RHEA:24801]
  L-valine + 2-oxoglutarate = 3-methyl-2-oxobutanoate + L-glutamate [RHEA:24813]
